# Solute transport > carrier-mediated transport > MFS superfamily > SP family > monosaccharide transporter (ERD6)

Organism: Sequoiadendron giganteum
Source: MapMan bin assignment (PLAZA 5.0)

Genes assigned to this bin (7):
SEGI_03145, SEGI_06366, SEGI_09734, SEGI_10982, SEGI_21018, SEGI_29590, SEGI_35434

Identifier: 24.2.2.1.5
Parent bin: Solute transport > carrier-mediated transport > MFS superfamily > SP family
